Organism: Shewanella oneidensis MR-1
Source: SONE211586Cyc 22.5 (computationally predicted pathway/genome database)

Steps:
1. chorismate => prephenate (EC 5.4.99.5)
   enzyme: bifunctional chorismate mutase T/prephenate dehydrogenase TyrA, encoded by tyrA (SO_1362); located in cytosol
   enzyme: multifunctional chorismate mutase P/prephenate dehydratase/DAHP synthetase PheA, encoded by pheA (SO_1367); located in cytosol
2. prephenate + NAD+ => 4-hydroxyphenylpyruvate + CO2 + NADH (EC 1.3.1.12)
   enzyme: bifunctional chorismate mutase T/prephenate dehydrogenase TyrA, encoded by tyrA (SO_1362); located in cytosol
3. 4-hydroxyphenylpyruvate + L-glutamate <=> L-tyrosine + 2-oxoglutarate (EC 2.6.1.57, 2.6.1.5)
   enzyme: tyrosine aminotransferase, encoded by aspC (SO_2350); located in cytosol; evidence: computational, PMID 15189570

Genes (3): tyrA, pheA, aspC

This is the pathway L-tyrosine biosynthesis I

Identifier: TYRSYN
Pathway class: L-tyrosine Biosynthesis
Linked pathways: chorismate -> chorismate biosynthesis I
Evidence: computational
